Organism: Salvia bowleyana
Source: MapMan bin assignment (PLAZA 5.0)

Genes assigned to this bin (1):
- SalBow4G0569

MapMan bin: Solute transport > carrier-mediated transport > APC superfamily > proton:urea symporter (DUR)
Identifier: 24.2.3.7
Parent bin: Solute transport > carrier-mediated transport > APC superfamily
